One subsystem of Aliivibrio_sp__A10_bc56__testmultiplegenomes_RAST_fbamodel_SEED_model (TheMEMOLab/SalmonMicrobialGenomeAtlas_SMGA), a genome-scale metabolic model of Aliivibrio sp.: 14 reactions and 20 genes.
The model file names no subsystems; reactions are grouped by the subsystem or pathway that their identifiers have in BiGG, VMH, KEGG or MetaCyc, so a group may be only a fragment of its pathway.

1. NADPH:NAD+ oxidoreductase (B-specific), EC 1.6.1.1, 1.6.1.2, 1.6.1.3
   NAD + NADPH -> NADH + NADP  (cytosol_0)
   Genes: Aliivibrio_sp._A10_bc56__testmultiplegenomes.RAST.CDS.3224 or Aliivibrio_sp._A10_bc56__testmultiplegenomes.RAST.CDS.936 or Aliivibrio_sp._A10_bc56__testmultiplegenomes.RAST.CDS.3224 or Aliivibrio_sp._A10_bc56__testmultiplegenomes.RAST.CDS.3225

2. ATP:NAD+ 2'-phosphotransferase, EC 2.7.1.23
   ATP + NAD <-> NADP + ADP + H+  (cytosol_0)
   Genes: Aliivibrio_sp._A10_bc56__testmultiplegenomes.RAST.CDS.504

3. NAD+ phosphohydrolase, EC 3.6.1.22, 3.6.1.9
   H2O + NAD -> AMP + 2 H+ + Nicotinamide ribonucleotide  (cytosol_0)
   Genes: Aliivibrio_sp._A10_bc56__testmultiplegenomes.RAST.CDS.906

4. Nicotinamide ribonucleotide phosphohydrolase, EC 3.1.3.5
   H2O + Nicotinamide ribonucleotide -> Phosphate + N-Ribosylnicotinamide  (cytosol_0)
   Genes: (Aliivibrio_sp._A10_bc56__testmultiplegenomes.RAST.CDS.1858 or Aliivibrio_sp._A10_bc56__testmultiplegenomes.RAST.CDS.2680 or Aliivibrio_sp._A10_bc56__testmultiplegenomes.RAST.CDS.2588 or Aliivibrio_sp._A10_bc56__testmultiplegenomes.RAST.CDS.3089) or Aliivibrio_sp._A10_bc56__testmultiplegenomes.RAST.CDS.541

5. N-Ribosylnicotinamide:orthophosphate ribosyltransferase, EC 2.4.2.1
   Phosphate + N-Ribosylnicotinamide <-> H+ + Nicotinamide + Ribose 1-phosphate  (cytosol_0)
   Genes: (Aliivibrio_sp._A10_bc56__testmultiplegenomes.RAST.CDS.3096 or Aliivibrio_sp._A10_bc56__testmultiplegenomes.RAST.CDS.1570) or Aliivibrio_sp._A10_bc56__testmultiplegenomes.RAST.CDS.2352

6. Nicotinate D-ribonucleoside:orthophosphate ribosyltransferase, EC 2.4.2.1
   Phosphate + Nicotinate D-ribonucleoside <-> H+ + Niacin + Ribose 1-phosphate  (cytosol_0)
   Genes: Aliivibrio_sp._A10_bc56__testmultiplegenomes.RAST.CDS.1570 or Aliivibrio_sp._A10_bc56__testmultiplegenomes.RAST.CDS.3096

7. Nicotinamide-D-ribonucleotide amidohydrolase, EC 3.5.1.42
   H2O + Nicotinamide ribonucleotide <-> NH3 + Nicotinate ribonucleotide  (cytosol_0)
   Genes: Aliivibrio_sp._A10_bc56__testmultiplegenomes.RAST.CDS.1600

8. Nicotinate D-ribonucleotide phosphohydrolase, EC 3.1.3.5
   H2O + Nicotinate ribonucleotide -> Phosphate + Nicotinate D-ribonucleoside  (cytosol_0)
   Genes: Aliivibrio_sp._A10_bc56__testmultiplegenomes.RAST.CDS.541 or (Aliivibrio_sp._A10_bc56__testmultiplegenomes.RAST.CDS.3089 or Aliivibrio_sp._A10_bc56__testmultiplegenomes.RAST.CDS.2588 or Aliivibrio_sp._A10_bc56__testmultiplegenomes.RAST.CDS.2680 or Aliivibrio_sp._A10_bc56__testmultiplegenomes.RAST.CDS.1858) or (Aliivibrio_sp._A10_bc56__testmultiplegenomes.RAST.CDS.541 or Aliivibrio_sp._A10_bc56__testmultiplegenomes.RAST.CDS.1123)

9. ATP:nicotinamide-nucleotide adenylyltransferase, EC 2.7.7.1, 2.7.7.18
   ATP + Nicotinate ribonucleotide <-> PPi + Deamido-NAD  (cytosol_0)
   Genes: Aliivibrio_sp._A10_bc56__testmultiplegenomes.RAST.CDS.3209

10. deamido NAD plus ammonia ligase AMP forming, EC 6.3.1.5, 6.3.5.1
   ATP + NH3 + Deamido-NAD -> NAD + PPi + AMP + 2 H+  (cytosol_0)
   Genes: Aliivibrio_sp._A10_bc56__testmultiplegenomes.RAST.CDS.3208

11. ATP:nicotinamide-nucleotide adenylyltransferase, EC 2.7.7.1, 2.7.7.18
   ATP + Nicotinamide ribonucleotide -> NAD + PPi  (cytosol_0)
   Genes: Aliivibrio_sp._A10_bc56__testmultiplegenomes.RAST.CDS.3209

12. L aspartate oxygen oxidoreductase, EC 1.4.3.16
   O2 + L-Aspartate -> H2O2 + H+ + Iminoaspartate  (cytosol_0)
   Genes: Aliivibrio_sp._A10_bc56__testmultiplegenomes.RAST.CDS.564

13. glycerone phosphate iminosuccinate alkyltransferase cyclizing, EC 2.5.1.72
   Glycerone-phosphate + Iminoaspartate -> 2 H2O + Phosphate + Quinolinate  (cytosol_0)
   Genes: Aliivibrio_sp._A10_bc56__testmultiplegenomes.RAST.CDS.2053

14. Nicotinate nucleotide pyrophosphate phosphoribosyltransferase carboxylating, EC 2.4.2.19
   H+ + PRPP + Quinolinate -> CO2 + PPi + Nicotinate ribonucleotide  (cytosol_0)
   Genes: Aliivibrio_sp._A10_bc56__testmultiplegenomes.RAST.CDS.1466

Genes: Aliivibrio_sp._A10_bc56__testmultiplegenomes.RAST.CDS.3224, Aliivibrio_sp._A10_bc56__testmultiplegenomes.RAST.CDS.936, Aliivibrio_sp._A10_bc56__testmultiplegenomes.RAST.CDS.3225, Aliivibrio_sp._A10_bc56__testmultiplegenomes.RAST.CDS.504, Aliivibrio_sp._A10_bc56__testmultiplegenomes.RAST.CDS.2053, Aliivibrio_sp._A10_bc56__testmultiplegenomes.RAST.CDS.541, Aliivibrio_sp._A10_bc56__testmultiplegenomes.RAST.CDS.3089, Aliivibrio_sp._A10_bc56__testmultiplegenomes.RAST.CDS.2588, Aliivibrio_sp._A10_bc56__testmultiplegenomes.RAST.CDS.2680, Aliivibrio_sp._A10_bc56__testmultiplegenomes.RAST.CDS.1858, Aliivibrio_sp._A10_bc56__testmultiplegenomes.RAST.CDS.1123, Aliivibrio_sp._A10_bc56__testmultiplegenomes.RAST.CDS.1600, Aliivibrio_sp._A10_bc56__testmultiplegenomes.RAST.CDS.1466, Aliivibrio_sp._A10_bc56__testmultiplegenomes.RAST.CDS.3209, Aliivibrio_sp._A10_bc56__testmultiplegenomes.RAST.CDS.3096, Aliivibrio_sp._A10_bc56__testmultiplegenomes.RAST.CDS.1570, Aliivibrio_sp._A10_bc56__testmultiplegenomes.RAST.CDS.2352, Aliivibrio_sp._A10_bc56__testmultiplegenomes.RAST.CDS.906, Aliivibrio_sp._A10_bc56__testmultiplegenomes.RAST.CDS.564, Aliivibrio_sp._A10_bc56__testmultiplegenomes.RAST.CDS.3208

Subsystem: Nicotinate and nicotinamide metabolism